Organism: Lebetimonas natsushimae. Proteins placed by automatic annotation (unreviewed entries).

Member: phosphatidylglycerol--prolipoprotein diacylglyceryl transferase (EC 2.5.1.145). Genes: lgt (LNAT_P1203, A0A292YF64)
  L-cysteinyl-[prolipoprotein] + a 1,2-diacyl-sn-glycero-3-phospho-(1'-sn-glycerol) = an S-1,2-diacyl-sn-glyceryl-L-cysteinyl-[prolipoprotein] + sn-glycerol 1-phosphate + H(+) [RHEA:56712]

Pathway: lipoprotein biosynthesis (diacylglyceryl transfer) (protein modification) in Lebetimonas natsushimae.
